Organism: Phyllostachys edulis
Source: MapMan bin assignment (PLAZA 5.0)

Genes assigned to this bin (2):
- PH02Gene03245
- PH02Gene11325

MapMan bin: Protein homeostasis > ubiquitin-proteasome system > membrane-associated protein degradation > ER-associated protein degradation (ERAD) > substrate extraction > substrate-to-CDC48 bridging factor (PUX1)
Identifier: 19.2.4.2.2.1
Parent bin: Protein homeostasis > ubiquitin-proteasome system > membrane-associated protein degradation > ER-associated protein degradation (ERAD) > substrate extraction
